Organism: Paenibacillus agaridevorans. Proteins placed by automatic annotation (unreviewed entries).

Member: coproporphyrinogen III oxidase (coproporphyrin-forming) (EC 1.3.3.15). Genes: PAT3040_07147 (A0A2R5F1E5)
  coproporphyrinogen III + 3 O2 = coproporphyrin III + 3 H2O2 [RHEA:43436]
Member: coproporphyrin ferrochelatase (EC 4.99.1.9). Genes: cpfC (PAT3040_07148, A0A2R5EZX8)
  Fe-coproporphyrin III + 2 H(+) = coproporphyrin III + Fe(2+) [RHEA:49572]

Pathway: protoheme biosynthesis (porphyrin-containing compound metabolism) in Paenibacillus agaridevorans.
